Anaplerotic Reactions in Salinivibrio proteolyticus DSM 19052
Subsystem of EMBL GEMs Salinivibrio proteolyticus DSM 19052, a genome-scale metabolic model of Salinivibrio proteolyticus DSM 19052. It holds 7 reactions and 9 genes.
The model file names no subsystems; reactions are grouped by the subsystem or pathway that their identifiers have in BiGG, VMH, KEGG or MetaCyc, so a group may be only a fragment of its pathway.

reaction | equation | compartment | EC | gene rule | PMID
ICL: Isocitrate lyase | Isocitrate → Glyoxylate + Succinate | cytosol | 4.1.3.1 | WP_077675506.1 | -
MALS: Malate synthase | Acetyl-CoA + Glyoxylate + H2O → CoA + H+ + L-Malate | cytosol | 2.3.3.9 | WP_077675507.1 | -
ME1: Malic enzyme (NAD) | L-Malate + NAD+ → CO2 + NADH + Pyruvate | cytosol | 1.1.1.39 | WP_077674567.1 or WP_077674811.1 | -
PPA: Inorganic diphosphatase | H2O + Diphosphate → H+ + 2 Phosphate | cytosol | 3.6.1.1 | WP_069589628.1 or WP_077675039.1 or WP_077675514.1 | -
PPA2: Inorganic triphosphatase | H2O + Inorganic triphosphate → H+ + Phosphate + Diphosphate | cytosol | 3.6.1.25 | WP_077675039.1 or WP_077675514.1 | -
PPC: Phosphoenolpyruvate carboxylase | CO2 + H2O + Phosphoenolpyruvate → H+ + Oxaloacetate + Phosphate | cytosol | 4.1.1.31 | WP_077674571.1 | -
PPCK: Phosphoenolpyruvate carboxykinase | ATP + Oxaloacetate → ADP + CO2 + Phosphoenolpyruvate | cytosol | 4.1.1.49 | WP_077675670.1 | -